Organism: Victivallis lenta. Proteins placed by automatic annotation (unreviewed entries).

Sub-pathway: D-xylulose 5-phosphate from L-arabinose (bacterial route)
Step 1 of 3: L-arabinose isomerase (EC 5.3.1.4). Genes: araA (FYJ85_15655, A0A844G417)
  beta-L-arabinopyranose = L-ribulose [RHEA:14821]
Step 2 of 3: ribulokinase (EC 2.7.1.16). Genes: FYJ85_15665 (A0A844G856)
  L-ribulose + ATP = L-ribulose 5-phosphate + ADP + H(+) [RHEA:22072]

Pathway: L-arabinose degradation via L-ribulose (carbohydrate degradation) in Victivallis lenta.
